Gut microbiome atlas model msp_0335: D-Glutamine and D-glutamate metabolism
Organism: unclassified Alistipes (metagenomic species pangenome msp_0335)
4 reactions.
The model file names no subsystems; reactions are grouped by the subsystem or pathway that their identifiers have in BiGG, VMH, KEGG or MetaCyc, so a group may be only a fragment of its pathway.

- L-Glutamate ⇌ D-Glutamate in the cytosol. L-Glutamate racemase (EC 5.1.1.3), no gene assigned.
- ATP + D-Glutamate + UDP-N-acetylmuramoyl-L-alanine → ADP + Phosphate + H+ + UDP-N-acetylmuramoyl-L-alanyl-D-glutamate in the cytosol. UDP-N-acetylmuramoyl-L-alanine:D-glutamate ligase(ADP-forming) (EC 6.3.2.9), no gene assigned.
- H2O + D-Glutamine → NH3 + D-Glutamate in the cytosol. D-Glutamine amidohydrolase (EC 3.5.1.2, 3.5.1.35, 3.5.1.38), no gene assigned.
- ATP + L-Alanine + UDP-MurNAc → ADP + Phosphate + H+ + UDP-N-acetylmuramoyl-L-alanine in the cytosol. UDP-N-acetylmuramate:L-alanine ligase (ADP-forming) (EC 6.3.2.8), no gene assigned.